L-phenylalanine biosynthesis in Lupinus albus

Class: Amino-acid biosynthesis. Proteins placed by automatic annotation (unreviewed entries).

Sub-pathway: L-phenylalanine from L-arogenate
Step 1 of 1: arogenate dehydratase (EC 4.2.1.91). Genes: Lalb_Chr22g0350651 (A0A6A5N5M2), Lalb_Chr03g0027911 (A0A6A5PFU9)
  L-arogenate + H(+) = L-phenylalanine + CO2 + H2O [RHEA:12536]

Sub-pathway: phenylpyruvate from prephenate
Step 1 of 1: prephenate dehydratase (EC 4.2.1.51); arogenate dehydratase (EC 4.2.1.91). Genes: Lalb_Chr13g0304271 (A0A6A4PKP7), Lalb_Chr19g0137471 (A0A6A5NL87)
  prephenate + H(+) = 3-phenylpyruvate + CO2 + H2O [RHEA:21648]
  L-arogenate + H(+) = L-phenylalanine + CO2 + H2O [RHEA:12536]
